A KEGG organism pathway
Organism: Apostichopus japonicus (Japanese sea cucumber) (Eukaryotes > Animals > other Deuterostomes > Echinoderms)
The steps and any description are KEGG's general ones. This genome's genes are matched to them by orthology.
Only part of this genome's gene assignments is listed here.

[Interactions and regulation (reference wiring, genes placed by orthology)]
  139973200 [RSPO3] is linked to 139969816 [LGR6] (relation type not given).
  139961511 [PORCN] activates 139961776 [WNT2] group (139961776 [WNT2], 139976108 [WNT4], 139978724 [WNT4], 139961658 [WNT5], 139965018 [WNT6], 139961645 [WNT7], 139968847 [WNT8], 139965017 [WNT9], 139964454 [WNT10], 139962045 [WNT16], 139965016 [WNT1]).
  139961776 [WNT2] group activates 139962985 [FZD4] group (139962985 [FZD4], 139964822 [FZD5_8], 139964637 [FZD1_7], 139962793 [FZD9_10]).
  139962985 [FZD4] group acts indirectly on 139976338 [DVL].
  139976338 [DVL] inhibits 139977252 [GSK3B].
  139976338 [DVL] binds 139965519 [CSNK2A]/139964195 [CSNK2B].
  139977252 [GSK3B] binds 139963654 [FRAT2].
  139977252 [GSK3B] inhibits 139964693 [CTNNB1] by phosphorylation.
  139963654 [FRAT2] binds 139976338 [DVL].
  139964693 [CTNNB1] activates 139968845 [TCF7L2].
  139968845 [TCF7L2] induces expression of 139957709 [JUN] and 139967078 [CCND2].
  139963120 [NOTUM]/139983156 [NOTUM] inhibits 139961776 [WNT2] group.
  139982846 [FRZB] inhibits 139961776 [WNT2] group and 139962985 [FZD4] group.
  139979372 [PKA] binds 139970645 [PSEN1].
  139979372 [PKA] inhibits 139977252 [GSK3B].
  139979372 [PKA] phosphorylates 139964693 [CTNNB1].
  139970645 [PSEN1] activates 139964693 [CTNNB1].
  139967374 [CSNK1A]/139967807 [CSNK1A] binds 139959902 [AXIN1] and 139964693 [CTNNB1].
  139959902 [AXIN1] binds 139976338 [DVL], 139977252 [GSK3B] and 139964693 [CTNNB1].
  139962650 [MAP3K7] phosphorylates 139981475 [NLK].
  139981475 [NLK] inhibits 139968845 [TCF7L2] by phosphorylation.
  139968633 [SIRT1] inhibits 139964693 [CTNNB1].
  139959842 [CHD8] inhibits 139964693 [CTNNB1].
  139961416 [RUVBL1] binds 139968845 [TCF7L2] and 139964693 [CTNNB1].
  139966481 [SMAD4] activates 139968845 [TCF7L2].
  139980161 [EP300] binds 139968845 [TCF7L2].
  139961490 [WIF1] inhibits 139961776 [WNT2] group.
  139958511 [BAMBI] activates 139962985 [FZD4] group by binding.
  139958511 [BAMBI] activates 139976338 [DVL].
  139965737 [APCDD1] inhibits 139961776 [WNT2] group.
  139982357 [SIAH1] binds 139963687 [CACYBP] and 139964693 [CTNNB1].
  139963687 [CACYBP] binds 139968697 [SKP1].
  139968697 [SKP1] binds 139974874 [TBL1].
  139974874 [TBL1] ubiquitinates 139964693 [CTNNB1].
  139967895 [FBXW1_11] ubiquitinates 139964693 [CTNNB1].
  139967895 [FBXW1_11] binds 139968697 [SKP1].
  139968697 [SKP1] binds 139966313 [CUL1].
  139966313 [CUL1] binds 139979345 [RBX1].
  139967799 [CTBP] inhibits 139968845 [TCF7L2].
  139978190 [GRO] inhibits 139968845 [TCF7L2].
  139982363 [CTNND2] inhibits 139968845 [TCF7L2].
  139962240 [RHOA]/139962241 [RHOA] acts indirectly on 139968661 [JNK].
  139962240 [RHOA]/139962241 [RHOA] dissociates from 139971903 [DAAM].
  139962240 [RHOA]/139962241 [RHOA] activates 139973459 [ROCK2].
  139971903 [DAAM] binds 139976338 [DVL].
  139976338 [DVL] acts indirectly on 139959559 [RAC1] group (139959559 [RAC1], 139960688 [RAC1], 139963606 [RAC1], 139964251 [RAC1], 139964252 [RAC1], 139964254 [RAC1], 139964255 [RAC1], 139964256 [RAC1], 139974837 [RAC1], 139963607 [RAC3]).
  139976338 [DVL] binds 139977031 [VANGL] and 139961960 [PRICKLE].
  139961960 [PRICKLE] binds 139977031 [VANGL].
  139959559 [RAC1] group activates 139968661 [JNK].
  139962985 [FZD4] group binds 139982454 [ROR1] and 139975156 [RYK].
  139964748 [INVS] binds 139976338 [DVL].
  139961658 [WNT5] activates 139962985 [FZD4] group.
  139962985 [FZD4] group acts indirectly on 139970445 [PLCB].
  139970445 [PLCB] is linked to 139969031 [CAMK2], 139968665 [PPP3C] and 139960659 [PRKCB] via Calcium cation.

[Genes]
  139961511: protein-serine O-palmitoleoyltransferase porcupine-like [K00181; EC 2.3.1.250]
  139961776: wingless-type MMTV integration site family, member 2 [K00182]
  139976108: protein Wnt-4-like [K00408]
  139978724: protein Wnt-4-like [K00408]
  139961658: wingless-type MMTV integration site family, member 5 [K00444]
  139965018: wingless-type MMTV integration site family, member 6 [K00445]
  139961645: wingless-type MMTV integration site family, member 7 [K00572]
  139968847: protein Wnt-8b-like [K00714]
  139965017: wingless-type MMTV integration site family, member 9 [K01064]
  139964454: wingless-type MMTV integration site family, member 10 [K01357]
  139962045: wingless-type MMTV integration site family, member 16 [K01558]
  139961490: WNT inhibitory factor 1 [K01691]
  139964693: catenin beta 1 [K02105]
  139959902: axin 1 [K02157]
  139968556: dickkopf 1/2/4 [K02165]
  139976338: segment polarity protein dishevelled [K02353]
  139962985: frizzled 4 [K02354]
  139964822: frizzled 5/8 [K02375]
  139964637: frizzled 1/7 [K02432]
  139962793: frizzled 9/10 [K02842]
  139977252: glycogen synthase kinase-3 beta-like isoform X1 [K03083; EC 2.7.11.26]
  139968697: S-phase kinase-associated protein 1 [K03094]
  139963654: frequently rearranged in advanced T-cell lymphomas 2 [K03096]
  139965519: casein kinase II subunit alpha [K03097; EC 2.7.11.1]
  139964195: casein kinase II subunit beta [K03115]
  139965016: wingless-type MMTV integration site family, member 1 [K03209]
  139966313: cullin 1 [K03347]
  139967895: F-box and WD-40 domain protein 1/11 [K03362]
  139979345: E3 ubiquitin-protein ligase RBX1 [K03868; EC 2.3.2.32]
  139979372: cAMP-dependent protein kinase catalytic subunit alpha isoform X1 [K04345; EC 2.7.11.11]
  139968665: protein phosphatase 3 catalytic subunit alpha-like isoform X1 [K04348; EC 3.1.3.16]
  139959559: ras-related protein Rac1 [K04392]
  139960688: ras-related C3 botulinum toxin substrate 2-like [K04392]
  139963606: ras-related C3 botulinum toxin substrate 1-like [K04392]
  139964251: ras-related C3 botulinum toxin substrate 1-like isoform X1 [K04392]
  139964252: ras-related C3 botulinum toxin substrate 1-like [K04392]
  139964254: ras-related C3 botulinum toxin substrate 1-like [K04392]
  139964255: ras-related C3 botulinum toxin substrate 1-like [K04392]
  139964256: ras-related C3 botulinum toxin substrate 1-like [K04392]
  139974837: ras-related C3 botulinum toxin substrate 2-like isoform X1 [K04392]
  139962650: mitogen-activated protein kinase kinase kinase 7-like isoform X1 [K04427; EC 2.7.11.25]
  139968661: stress-activated protein kinase JNK-like [K04440; EC 2.7.11.24]
  139957709: transcription factor AP-1 [K04448]
  139981475: serine/threonine-protein kinase NLK-like [K04468; EC 2.7.11.24]
  139968845: transcription factor 7-like 2 [K04491]
  139959842: chromodomain helicase DNA binding protein 8 [K04494; EC 5.6.2.-]
  139967799: C-terminal-binding protein 1-like isoform X1 [K04496; EC 1.1.1.428]
  139978190: groucho [K04497]
  139980161: CREB-binding protein-like isoform X1 [K04498; EC 2.3.1.48]
  139961416: ruvB-like 1 [K04499; EC 5.6.2.4]
  139966481: mothers against decapentaplegic homolog 4 [K04501]
  139970645: presenilin 1 [K04505; EC 3.4.23.-]
  139982357: E3 ubiquitin-protein ligase SIAH1-like isoform X1 [K04506; EC 2.3.2.27]
  139963687: calcyclin binding protein [K04507]
  139974874: transducin (beta)-like 1 [K04508]
  139977031: vang-like [K04510]
  139961960: prickle [K04511]
  139971903: disheveled-associated activator of morphogenesis 1-like isoform X1 [K04512]
  139962240: ras-like GTP-binding protein RHO isoform X1 [K04513]
  139962241: ras-like GTP-binding protein RHO [K04513]
  139969031: calcium/calmodulin-dependent protein kinase type II delta chain-like isoform X1 [K04515; EC 2.7.11.17]
  139961705: cadherin EGF LAG seven-pass G-type receptor 1 [K04600]
  139982454: inactive tyrosine-protein kinase transmembrane receptor ROR1-like isoform X1 [K05122; EC 2.7.10.1]
  139975156: tyrosine-protein kinase RYK-like [K05128; EC 2.7.10.1]
  139970445: 1-phosphatidylinositol 4,5-bisphosphate phosphodiesterase beta-4-like isoform X1 [K05858; EC 3.1.4.11]
  139963607: Ras-related C3 botulinum toxin substrate 3 [K07861]
  139969816: leucine-rich repeat-containing G protein-coupled receptor 6 [K08399]
  139967374: casein kinase I-like [K08957; EC 2.7.11.1]
  139967807: casein kinase I-like [K08957; EC 2.7.11.1]
  139967078: G1/S-specific cyclin-D2 [K10151]
  139958511: BMP and activin membrane-bound inhibitor [K10162]
  139968633: NAD-dependent protein deacetylase sirtuin-1-like isoform X1 [K11411; EC 2.3.1.286]
  139973459: rho-associated protein kinase 2-like isoform X1 [K17388; EC 2.7.11.39]
  139964748: inversin [K19626]
  139960659: protein kinase C-like isoform X1 [K19662; EC 2.7.11.13]
  139963120: palmitoleoyl-protein carboxylesterase notum1-like [K19882; EC 3.1.1.98]
  139983156: uncharacterized protein [K19882; EC 3.1.1.98]
  139962808: ankyrin repeat domain-containing protein 6 [K21435]
  139973200: R-spondin 3 [K23098]
  139959337: protein chibby 1 [K23402]
  139982363: catenin delta-2 [K23491]
  139966899: mothers against decapentaplegic homolog 3 [K23605]
  139982846: secreted frizzled-related protein 3 [K25481]
  139965737: protein APCDD1 [K25812]
  139966838: colorectal mutant cancer protein [K26734]

The pathway described above: Wnt signaling pathway - Apostichopus japonicus (Japanese sea cucumber)
KEGG pathway ajj04310
Class: Environmental Information Processing > Signal transduction
